A KEGG organism pathway
Organism: Providencia sp. TYF-12 (Prokaryotes > Bacteria > Enterobacteria > Providencia)
Genes are placed on KEGG's reference pathway by orthology. The organism may not use every step.
Only part of this genome's gene assignments is listed here.

## Reactions
dTDP-glucose => dTDP-4-oxo-6-deoxy-D-glucose. dTDP-glucose <=> dTDP-4-oxo-6-deoxy-D-glucose + H2O (R06513, EC 4.2.1.46). Catalysed by dTDP-glucose 4,6-dehydratase: rffG (ABE954_20680).
D-Glucose 1-phosphate <=> D-Glucose 6-phosphate (R08639, EC 5.4.2.2). Catalysed by phosphoglucomutase: pgm (ABE954_14895).
1D-myo-Inositol 3-phosphate => myo-Inositol. 1D-myo-Inositol 3-phosphate + H2O <=> myo-Inositol + Orthophosphate (R01187, EC 3.1.3.25). Catalysed by myo-inositol-1(or 4)-monophosphatase: suhB (ABE954_08140).
myo-Inositol => 2,4,6/3,5-Pentahydroxycyclohexanone. myo-Inositol + NAD+ <=> 2,4,6/3,5-Pentahydroxycyclohexanone + NADH + H+ (R01183, EC 1.1.1.18). Catalysed by myo-inositol 2-dehydrogenase / D-chiro-inositol 1-dehydrogenase: iolG (ABE954_06680).

This pathway is Streptomycin biosynthesis - Providencia sp. TYF-12.
KEGG pathway prov00521
Class: Metabolism > Biosynthesis of other secondary metabolites
